Regulon: FANhyb_rscf00000164.1.g00014.1 targets
Species: Fragaria x ananassa
Database: PlantRegMap
Method: promoter scan with the factor's binding motif, no further support

Genes with the motif in their promoter (514):
FANhyb_icon00000028_a.1.g00001.1, FANhyb_icon00000050_a.1.g00001.1, FANhyb_icon00000439_a.1.g00001.1, FANhyb_icon00000699_a.1.g00001.1, FANhyb_icon00000857_a.1.g00001.1, FANhyb_icon00001160_a.1.g00001.1, FANhyb_icon00001170_a.1.g00001.1, FANhyb_icon00001526_a.1.g00001.1, FANhyb_icon00001885_a.1.g00001.1, FANhyb_icon00002245_a.1.g00001.1, FANhyb_icon00002438_a.1.g00001.1, FANhyb_icon00002523_a.1.g00001.1, FANhyb_icon00002529_a.1.g00001.1, FANhyb_icon00003213_a.1.g00001.1, FANhyb_icon00003346_a.1.g00001.1, FANhyb_icon00003388_a.1.g00001.1, FANhyb_icon00003739_a.1.g00001.1, FANhyb_icon00004034_a.1.g00001.1, FANhyb_icon00004034_a.1.g00002.1, FANhyb_icon00004423_a.1.g00001.1, FANhyb_icon00004578_a.1.g00001.1, FANhyb_icon00005088_a.1.g00001.1, FANhyb_icon00005250_a.1.g00001.1, FANhyb_icon00005485_a.1.g00001.1, FANhyb_icon00005671_a.1.g00001.1,
FANhyb_icon00005983_a.1.g00001.1, FANhyb_icon00006163_a.1.g00001.1, FANhyb_icon00006493_a.1.g00001.1, FANhyb_icon00006898_a.1.g00002.1, FANhyb_icon00006945_a.1.g00001.1, FANhyb_icon00006974_a.1.g00001.1, FANhyb_icon00006994_a.1.g00001.1, FANhyb_icon00007265_a.1.g00001.1, FANhyb_icon00007378_a.1.g00001.1, FANhyb_icon00008511_a.1.g00001.1, FANhyb_icon00009128_a.1.g00001.1, FANhyb_icon00009997_a.1.g00001.1, FANhyb_icon00010979_a.1.g00001.1, FANhyb_icon00011292_a.1.g00001.1, FANhyb_icon00011667_a.1.g00001.1, FANhyb_icon00012091_a.1.g00001.1, FANhyb_icon00012134_a.1.g00001.1, FANhyb_icon00012461_a.1.g00001.1, FANhyb_icon00012542_a.1.g00001.1, FANhyb_icon00012557_a.1.g00001.1, FANhyb_icon00012788_a.1.g00001.1, FANhyb_icon00013548_a.1.g00001.1, FANhyb_icon00014589_a.1.g00002.1, FANhyb_icon00014599_a.1.g00001.1, FANhyb_icon00014744_a.1.g00001.1,
FANhyb_icon00015080_a.1.g00001.1, FANhyb_icon00015693_a.1.g00001.1, FANhyb_icon00016110_a.1.g00001.1, FANhyb_icon00016663_a.1.g00001.1, FANhyb_icon00016663_a.1.g00002.1, FANhyb_icon00016892_a.1.g00001.1, FANhyb_icon00018223_a.1.g00001.1, FANhyb_icon00018381_a.1.g00001.1, FANhyb_icon00018602_a.1.g00001.1, FANhyb_icon00019124_a.1.g00001.1, FANhyb_icon00019326_a.1.g00001.1, FANhyb_icon00019759_a.1.g00001.1, FANhyb_icon00020251_a.1.g00001.1, FANhyb_icon00020870_a.1.g00001.1, FANhyb_icon00020923_a.1.g00001.1, FANhyb_icon00021897_a.1.g00001.1, FANhyb_icon00022480_a.1.g00001.1, FANhyb_icon00023329_a.1.g00001.1, FANhyb_icon00023663_a.1.g00001.1, FANhyb_icon00023756_a.1.g00001.1, FANhyb_icon00023782_a.1.g00001.1, FANhyb_icon00023791_a.1.g00001.1, FANhyb_icon00023887_a.1.g00001.1, FANhyb_icon00024078_a.1.g00001.1, FANhyb_icon00024769_a.1.g00001.1,
FANhyb_icon00024892_a.1.g00001.1, FANhyb_icon00025271_a.1.g00001.1, FANhyb_icon00025487_a.1.g00001.1, FANhyb_icon00026740_a.1.g00001.1, FANhyb_icon00027333_a.1.g00001.1, FANhyb_icon00027850_a.1.g00001.1, FANhyb_icon00028885_a.1.g00001.1, FANhyb_icon00029044_a.1.g00001.1, FANhyb_icon00029520_a.1.g00001.1, FANhyb_icon00031522_a.1.g00001.1, FANhyb_icon00031546_a.1.g00001.1, FANhyb_icon00032308_a.1.g00001.1, FANhyb_icon00032515_a.1.g00001.1, FANhyb_icon00032732_a.1.g00001.1, FANhyb_icon00033784_a.1.g00001.1, FANhyb_icon00034359_a.1.g00001.1, FANhyb_icon00034919_a.1.g00001.1, FANhyb_icon00036257_a.1.g00001.1, FANhyb_icon00037439_a.1.g00001.1, FANhyb_icon00037726_a.1.g00001.1, FANhyb_icon00038009_a.1.g00001.1, FANhyb_icon00039083_a.1.g00001.1, FANhyb_icon00040719_a.1.g00001.1, FANhyb_icon00040719_a.1.g00002.1, FANhyb_icon00040990_a.1.g00001.1,
FANhyb_icon00041545_a.1.g00001.1, FANhyb_icon00043176_a.1.g00001.1, FANhyb_icon00043368_a.1.g00001.1, FANhyb_icon00043409_a.1.g00001.1, FANhyb_icon00043541_a.1.g00001.1, FANhyb_icon00044863_a.1.g00001.1, FANhyb_icon00045327_a.1.g00001.1, FANhyb_icon00045723_a.1.g00001.1, FANhyb_icon00046026_a.1.g00001.1, FANhyb_icon00048278_a.1.g00001.1, FANhyb_icon00048445_a.1.g00001.1, FANhyb_icon00050107_a.1.g00002.1, FANhyb_icon00050943_a.1.g00001.1, FANhyb_icon00050981_a.1.g00001.1, FANhyb_icon00051509_a.1.g00001.1, FANhyb_icon00052606_a.1.g00001.1, FANhyb_icon00054504_a.1.g00001.1, FANhyb_icon00055266_a.1.g00001.1, FANhyb_icon00057210_a.1.g00001.1, FANhyb_icon00060251_a.1.g00001.1, FANhyb_icon00060562_a.1.g00001.1, FANhyb_icon00062782_a.1.g00001.1, FANhyb_icon13339973_r.1.g00001.1, FANhyb_icon13340483_r.1.g00001.1, FANhyb_icon13350963_r.1.g00001.1,
FANhyb_icon13382529_r.1.g00001.1, FANhyb_icon13421523_r.1.g00001.1, FANhyb_icon13438021_s.1.g00001.1, FANhyb_icon13500011_r.1.g00001.1, FANhyb_icon13507373_r.1.g00001.1, FANhyb_icon13607549_r.1.g00001.1, FANhyb_icon13613023_r.1.g00001.1, FANhyb_icon13651921_r.1.g00001.1, FANhyb_icon13652149_r.1.g00001.1, FANhyb_icon13681651_s.1.g00001.1, FANhyb_icon13770905_r.1.g00001.1, FANhyb_icon13791075_r.1.g00001.1, FANhyb_icon13797829_s.1.g00001.1, FANhyb_icon13797831_s.1.g00001.1, FANhyb_icon13884491_r.1.g00001.1, FANhyb_icon13939383_r.1.g00001.1, FANhyb_icon13952237_o.1.g00001.1, FANhyb_icon13954151_r.1.g00001.1, FANhyb_icon14015289_r.1.g00001.1, FANhyb_icon14063859_r.1.g00001.1, FANhyb_icon14075093_r.1.g00001.1, FANhyb_icon14124793_r.1.g00001.1, FANhyb_icon14189489_r.1.g00001.1, FANhyb_icon14191409_r.1.g00001.1, FANhyb_icon14265223_r.1.g00001.1,
FANhyb_icon14366691_o.1.g00001.1, FANhyb_icon14369361_r.1.g00001.1, FANhyb_icon14395585_r.1.g00001.1, FANhyb_icon14466455_r.1.g00001.1, FANhyb_icon14467987_s.1.g00001.1, FANhyb_icon14506579_r.1.g00001.1, FANhyb_icon14551315_o.1.g00001.1, FANhyb_icon14568547_s.1.g00001.1, FANhyb_icon14592733_r.1.g00001.1, FANhyb_icon14607945_r.1.g00001.1, FANhyb_icon14638561_r.1.g00001.1, FANhyb_icon14696335_s.1.g00001.1, FANhyb_icon14763971_r.1.g00001.1, FANhyb_icon14769687_s.1.g00001.1, FANhyb_icon14779819_r.1.g00001.1, FANhyb_icon14784235_s.1.g00001.1, FANhyb_icon14785881_s.1.g00001.1, FANhyb_icon14957111_s.1.g00001.1, FANhyb_icon15082811_o.1.g00001.1, FANhyb_icon15134159_r.1.g00001.1, FANhyb_icon15140005_o.1.g00001.1, FANhyb_icon15151643_o.1.g00001.1, FANhyb_icon15158337_r.1.g00001.1, FANhyb_icon15174187_o.1.g00001.1, FANhyb_icon15195721_o.1.g00001.1,
FANhyb_icon15199903_s.1.g00001.1, FANhyb_icon15285523_r.1.g00001.1, FANhyb_icon15435601_r.1.g00001.1, FANhyb_icon15453263_s.1.g00001.1, FANhyb_icon15459929_r.1.g00001.1, FANhyb_icon15459929_r.1.g00002.1, FANhyb_icon15494614_s.1.g00001.1, FANhyb_icon15545908_r.1.g00001.1, FANhyb_icon15548890_o.1.g00001.1, FANhyb_icon15618118_r.1.g00001.1, FANhyb_icon15622840_s.1.g00001.1, FANhyb_icon15768050_r.1.g00001.1, FANhyb_icon15784216_s.1.g00001.1, FANhyb_icon15786396_s.1.g00001.1, FANhyb_icon15955486_r.1.g00001.1, FANhyb_icon15961402_r.1.g00001.1, FANhyb_icon16016901_o.1.g00001.1, FANhyb_icon16033343_r.1.g00001.1, FANhyb_icon16040201_s.1.g00001.1, FANhyb_icon16068269_r.1.g00001.1, FANhyb_icon16090609_s.1.g00001.1, FANhyb_icon16138607_r.1.g00001.1, FANhyb_icon16180395_r.1.g00001.1, FANhyb_icon16227551_r.1.g00001.1, FANhyb_icon16235925_s.1.g00001.1,
FANhyb_icon16241917_r.1.g00001.1, FANhyb_icon16242823_s.1.g00001.1, FANhyb_icon16245577_s.1.g00002.1, FANhyb_icon16278609_r.1.g00001.1, FANhyb_icon16332231_o.1.g00001.1, FANhyb_icon16398609_s.1.g00001.1, FANhyb_icon16414353_s.1.g00001.1, FANhyb_icon16419243_r.1.g00001.1, FANhyb_icon16447467_r.1.g00001.1, FANhyb_icon16527301_s.1.g00001.1, FANhyb_icon16574975_s.1.g00001.1, FANhyb_icon16574977_s.1.g00001.1, FANhyb_icon16579839_r.1.g00001.1, FANhyb_icon16651611_r.1.g00001.1, FANhyb_icon16672235_s.1.g00001.1, FANhyb_icon16740067_r.1.g00001.1, FANhyb_icon16746613_r.1.g00001.1, FANhyb_icon16787235_r.1.g00001.1, FANhyb_icon16828641_r.1.g00001.1, FANhyb_icon16858476_o.1.g00001.1, FANhyb_icon16858880_r.1.g00001.1, FANhyb_icon16876872_s.1.g00001.1, FANhyb_icon16900636_r.1.g00001.1, FANhyb_icon16901714_s.1.g00001.1, FANhyb_icon16905064_r.1.g00001.1,
FANhyb_icon16925476_r.1.g00001.1, FANhyb_icon16938150_o.1.g00001.1, FANhyb_icon16961818_s.1.g00001.1, FANhyb_icon16969452_r.1.g00001.1, FANhyb_icon17073412_s.1.g00001.1, FANhyb_icon17112348_r.1.g00001.1, FANhyb_icon17158685_o.1.g00001.1, FANhyb_icon17168677_s.1.g00001.1, FANhyb_icon17338458_r.1.g00001.1, FANhyb_icon17632663_o.1.g00001.1, FANhyb_icon17696059_o.1.g00001.1, FANhyb_icon17696059_o.1.g00002.1, FANhyb_icon17891111_r.1.g00001.1, FANhyb_icon17927711_s.1.g00001.1, FANhyb_icon18002333_s.1.g00001.1, FANhyb_icon18049379_o.1.g00001.1, FANhyb_icon18070569_o.1.g00001.1, FANhyb_icon18131411_s.1.g00001.1, FANhyb_icon18143367_s.1.g00001.1, FANhyb_icon18146355_r.1.g00001.1, FANhyb_icon18156915_r.1.g00001.1, FANhyb_icon18174497_o.1.g00001.1, FANhyb_icon18180965_s.1.g00001.1, FANhyb_icon18250115_s.1.g00001.1, FANhyb_icon18250847_s.1.g00001.1,
FANhyb_icon18319439_o.1.g00001.1, FANhyb_icon18427509_o.1.g00001.1, FANhyb_icon18430831_s.1.g00001.1, FANhyb_icon18452467_s.1.g00001.1, FANhyb_icon18527015_o.1.g00001.1, FANhyb_icon18592457_s.1.g00001.1, FANhyb_icon18609337_r.1.g00001.1, FANhyb_icon18646383_s.1.g00001.1, FANhyb_icon18658893_s.1.g00001.1, FANhyb_icon18667939_o.1.g00001.1, FANhyb_icon18750223_s.1.g00001.1, FANhyb_icon18816427_o.1.g00001.1, FANhyb_icon18858477_o.1.g00001.1, FANhyb_icon18873969_s.1.g00001.1, FANhyb_icon18921853_o.1.g00001.1, FANhyb_icon18956835_s.1.g00001.1, FANhyb_icon18999749_o.1.g00001.1, FANhyb_icon19019029_r.1.g00001.1, FANhyb_icon19038045_r.1.g00001.1, FANhyb_icon19217455_s.1.g00001.1, FANhyb_icon19312373_o.1.g00001.1, FANhyb_icon19339149_s.1.g00001.1, FANhyb_icon19343079_s.1.g00001.1, FANhyb_icon19493971_s.1.g00001.1, FANhyb_icon19496049_s.1.g00001.1,
FANhyb_icon19502767_s.1.g00001.1, FANhyb_icon19542759_s.1.g00001.1, FANhyb_icon19584845_s.1.g00001.1, FANhyb_icon19588057_s.1.g00001.1, FANhyb_icon19600037_s.1.g00001.1, FANhyb_icon19624013_s.1.g00001.1, FANhyb_icon19648607_s.1.g00001.1, FANhyb_icon19708343_s.1.g00001.1, FANhyb_icon19721363_s.1.g00001.1, FANhyb_icon19731019_s.1.g00001.1, FANhyb_icon19732807_s.1.g00001.1, FANhyb_icon19735815_s.1.g00001.1, FANhyb_icon19788725_s.1.g00001.1, FANhyb_icon19825719_s.1.g00001.1, FANhyb_icon19905005_s.1.g00001.1, FANhyb_icon20026913_s.1.g00001.1, FANhyb_icon20034635_s.1.g00001.1, FANhyb_icon20092349_s.1.g00001.1, FANhyb_icon20095649_s.1.g00001.1, FANhyb_icon20136781_s.1.g00001.1, FANhyb_icon20146189_s.1.g00001.1, FANhyb_icon20213889_s.1.g00001.1, FANhyb_icon20227097_s.1.g00001.1, FANhyb_icon20336885_s.1.g00001.1, FANhyb_icon20399297_s.1.g00001.1,
FANhyb_icon20489655_s.1.g00001.1, FANhyb_icon20514571_s.1.g00001.1, FANhyb_icon20594150_s.1.g00001.1, FANhyb_icon20626406_s.1.g00001.1, FANhyb_icon20671918_s.1.g00001.1, FANhyb_iscf00006132_s.1.g00001.1, FANhyb_iscf00069991_s.1.g00001.1, FANhyb_iscf00071570_o.1.g00001.1, FANhyb_iscf00084762_o.1.g00001.1, FANhyb_iscf00141123_1_s.1.g00001.1, FANhyb_iscf00145924_s.1.g00001.1, FANhyb_iscf00321000_s.1.g00001.1, FANhyb_iscf00347930_s.1.g00001.1, FANhyb_iscf00353659_s.1.g00001.1, FANhyb_iscf00359038_s.1.g00001.1, FANhyb_rscf00000001.1.g00051.1, FANhyb_rscf00000002.1.g00030.1, FANhyb_rscf00000002.1.g00040.1, FANhyb_rscf00000004.1.g00021.1, FANhyb_rscf00000008.1.g00016.1, FANhyb_rscf00000015.1.g00029.1, FANhyb_rscf00000020.1.g00037.1, FANhyb_rscf00000020.1.g00038.1, FANhyb_rscf00000021.1.g00012.1, FANhyb_rscf00000025.1.g00021.1,
FANhyb_rscf00000034.1.g00031.1, FANhyb_rscf00000035.1.g00006.1, FANhyb_rscf00000038.1.g00013.1, FANhyb_rscf00000046.1.g00017.1, FANhyb_rscf00000053.1.g00003.1, FANhyb_rscf00000053.1.g00004.1, FANhyb_rscf00000054.1.g00009.1, FANhyb_rscf00000054.1.g00017.1, FANhyb_rscf00000055.1.g00007.1, FANhyb_rscf00000056.1.g00006.1, FANhyb_rscf00000063.1.g00023.1, FANhyb_rscf00000064.1.g00027.1, FANhyb_rscf00000066.1.g00006.1, FANhyb_rscf00000066.1.g00010.1, FANhyb_rscf00000066.1.g00014.1, FANhyb_rscf00000067.1.g00014.1, FANhyb_rscf00000070.1.g00020.1, FANhyb_rscf00000074.1.g00002.1, FANhyb_rscf00000076.1.g00006.1, FANhyb_rscf00000083.1.g00011.1, FANhyb_rscf00000102.1.g00017.1, FANhyb_rscf00000104.1.g00004.1, FANhyb_rscf00000113.1.g00010.1, FANhyb_rscf00000135.1.g00015.1, FANhyb_rscf00000140.1.g00011.1,
FANhyb_rscf00000148.1.g00001.1, FANhyb_rscf00000163.1.g00018.1, FANhyb_rscf00000167.1.g00008.1, FANhyb_rscf00000170.1.g00003.1, FANhyb_rscf00000178.1.g00007.1, FANhyb_rscf00000178.1.g00008.1, FANhyb_rscf00000186.1.g00006.1, FANhyb_rscf00000186.1.g00010.1, FANhyb_rscf00000188.1.g00007.1, FANhyb_rscf00000192.1.g00012.1, FANhyb_rscf00000193.1.g00007.1, FANhyb_rscf00000205.1.g00012.1, FANhyb_rscf00000209.1.g00009.1, FANhyb_rscf00000217.1.g00008.1, FANhyb_rscf00000244.1.g00016.1, FANhyb_rscf00000248.1.g00005.1, FANhyb_rscf00000248.1.g00006.1, FANhyb_rscf00000262.1.g00002.1, FANhyb_rscf00000262.1.g00010.1, FANhyb_rscf00000275.1.g00007.1, FANhyb_rscf00000284.1.g00003.1, FANhyb_rscf00000286.1.g00011.1, FANhyb_rscf00000287.1.g00006.1, FANhyb_rscf00000295.1.g00001.1, FANhyb_rscf00000295.1.g00004.1,
FANhyb_rscf00000296.1.g00009.1, FANhyb_rscf00000297.1.g00010.1, FANhyb_rscf00000303.1.g00010.1, FANhyb_rscf00000310.1.g00006.1, FANhyb_rscf00000310.1.g00010.1, FANhyb_rscf00000311.1.g00005.1, FANhyb_rscf00000315.1.g00009.1, FANhyb_rscf00000334.1.g00003.1, FANhyb_rscf00000334.1.g00007.1, FANhyb_rscf00000341.1.g00004.1, FANhyb_rscf00000357.1.g00009.1, FANhyb_rscf00000368.1.g00003.1, FANhyb_rscf00000368.1.g00004.1, FANhyb_rscf00000382.1.g00005.1, FANhyb_rscf00000405.1.g00007.1, FANhyb_rscf00000436.1.g00001.1, FANhyb_rscf00000436.1.g00002.1, FANhyb_rscf00000441.1.g00008.1, FANhyb_rscf00000456.1.g00013.1, FANhyb_rscf00000465.1.g00008.1, FANhyb_rscf00000477.1.g00007.1, FANhyb_rscf00000480.1.g00006.1, FANhyb_rscf00000484.1.g00002.1, FANhyb_rscf00000484.1.g00005.1, FANhyb_rscf00000490.1.g00007.1,
FANhyb_rscf00000490.1.g00008.1, FANhyb_rscf00000496.1.g00006.1, FANhyb_rscf00000498.1.g00007.1, FANhyb_rscf00000501.1.g00005.1, FANhyb_rscf00000515.1.g00006.1, FANhyb_rscf00000520.1.g00003.1, FANhyb_rscf00000530.1.g00011.1, FANhyb_rscf00000533.1.g00008.1, FANhyb_rscf00000536.1.g00008.1, FANhyb_rscf00000552.1.g00005.1, FANhyb_rscf00000563.1.g00003.1, FANhyb_rscf00000572.1.g00004.1, FANhyb_rscf00000596.1.g00001.1, FANhyb_rscf00000597.1.g00007.1, FANhyb_rscf00000598.1.g00009.1, FANhyb_rscf00000598.1.g00010.1, FANhyb_rscf00000627.1.g00007.1, FANhyb_rscf00000655.1.g00006.1, FANhyb_rscf00000673.1.g00003.1, FANhyb_rscf00000676.1.g00002.1, FANhyb_rscf00000687.1.g00001.1, FANhyb_rscf00000688.1.g00008.1, FANhyb_rscf00000688.1.g00009.1, FANhyb_rscf00000702.1.g00001.1, FANhyb_rscf00000705.1.g00003.1,
FANhyb_rscf00000742.1.g00006.1, FANhyb_rscf00000750.1.g00008.1, FANhyb_rscf00000758.1.g00004.1, FANhyb_rscf00000784.1.g00007.1, FANhyb_rscf00000813.1.g00003.1, FANhyb_rscf00000866.1.g00001.1, FANhyb_rscf00000868.1.g00006.1, FANhyb_rscf00000901.1.g00005.1, FANhyb_rscf00000918.1.g00008.1, FANhyb_rscf00000950.1.g00001.1, FANhyb_rscf00000975.1.g00005.1, FANhyb_rscf00000982.1.g00002.1, FANhyb_rscf00001032.1.g00002.1, FANhyb_rscf00001057.1.g00001.1, FANhyb_rscf00001085.1.g00001.1, FANhyb_rscf00001107.1.g00002.1, FANhyb_rscf00001120.1.g00001.1, FANhyb_rscf00001168.1.g00002.1, FANhyb_rscf00001273.1.g00002.1, FANhyb_rscf00001310.1.g00004.1, FANhyb_rscf00001314.1.g00002.1, FANhyb_rscf00001333.1.g00002.1, FANhyb_rscf00001358.1.g00003.1, FANhyb_rscf00001418.1.g00002.1, FANhyb_rscf00001441.1.g00002.1,
FANhyb_rscf00001456.1.g00001.1, FANhyb_rscf00001483.1.g00002.1, FANhyb_rscf00001555.1.g00001.1, FANhyb_rscf00001555.1.g00002.1, FANhyb_rscf00001569.1.g00002.1, FANhyb_rscf00001614.1.g00001.1, FANhyb_rscf00001633.1.g00001.1, FANhyb_rscf00001633.1.g00002.1, FANhyb_rscf00001662.1.g00001.1, FANhyb_rscf00001737.1.g00004.1, FANhyb_rscf00001837.1.g00001.1, FANhyb_rscf00001854.1.g00002.1, FANhyb_rscf00001935.1.g00001.1, FANhyb_rscf00001970.1.g00001.1, FANhyb_rscf00002105.1.g00001.1, FANhyb_rscf00002211.1.g00001.1, FANhyb_rscf00002238.1.g00001.1, FANhyb_rscf00002295.1.g00001.1, FANhyb_rscf00002362.1.g00001.1, FANhyb_rscf00002449.1.g00001.1, FANhyb_rscf00002481.1.g00001.1, FANhyb_rscf00002530.1.g00001.1, FANhyb_rscf00002616.1.g00002.1, FANhyb_rscf00002848.1.g00002.1, FANhyb_rscf00002920.1.g00001.1,
FANhyb_rscf00002921.1.g00001.1, FANhyb_rscf00003047.1.g00001.1, FANhyb_rscf00003060.1.g00001.1, FANhyb_rscf00003336.1.g00001.1, FANhyb_rscf00003501.1.g00001.1, FANhyb_rscf00003795.1.g00001.1, FANhyb_rscf00003856.1.g00001.1, FANhyb_rscf00003925.1.g00001.1, FANhyb_rscf00004097.1.g00001.1, FANhyb_rscf00004142.1.g00001.1, FANhyb_rscf00004173.1.g00001.1, FANhyb_rscf00004476.1.g00001.1, FANhyb_rscf00004476.1.g00002.1, FANhyb_rscf00004556.1.g00001.1, FANhyb_rscf00004574.1.g00001.1, FANhyb_rscf00004655.1.g00001.1, FANhyb_rscf00004705.1.g00001.1, FANhyb_rscf00004757.1.g00002.1, FANhyb_rscf00004757.1.g00003.1, FANhyb_rscf00004771.1.g00001.1, FANhyb_rscf00004815.1.g00001.1, FANhyb_rscf00004934.1.g00002.1, FANhyb_rscf00005159.1.g00001.1, FANhyb_rscf00005369.1.g00002.1, FANhyb_rscf00005558.1.g00001.1,
FANhyb_rscf00005561.1.g00001.1, FANhyb_rscf00005567.1.g00001.1, FANhyb_rscf00005584.1.g00001.1, FANhyb_rscf00005594.1.g00002.1, FANhyb_rscf00005772.1.g00001.1, FANhyb_rscf00006252.1.g00001.1, FANhyb_rscf00006368.1.g00001.1, FANhyb_rscf00006408.1.g00001.1, FANhyb_rscf00006437.1.g00001.1, FANhyb_rscf00006660.1.g00001.1, FANhyb_rscf00006786.1.g00001.1, FANhyb_rscf00006927.1.g00001.1, FANhyb_rscf00007390.1.g00001.1, FANhyb_rscf00007522.1.g00001.1
